glutathione-peroxide redox reactions

Organism: Chlamydomonas reinhardtii
Source: ChlamyCyc 9.0 (computationally predicted pathway/genome database)

Identifier: PWY-4081
Pathway class: Reductant Biosynthesis
Evidence: computational

Summary:
Supporting evidence for this pathway in Chlamydomonas reinhardtii: This pathway is on the list of Common Viridiplantae Pathways (CVP) generated for the COMET project, which includes pathways that are thought to be present in all or most Viridiplantae species including algae. All UPP pathways are automatically imported into databases regardless of Pathologic predictions.

Summary from MetaCyc:

General Background

Thiols such as glutathione play several major roles in the cell, including maintainance of the redox balance, fighting reactive oxygen and nitrogen species, and the detoxification of many other toxins and stress-inducing factors (see glutathione-mediated detoxification I). In most organisms the major thiol is the tripeptide glutathione (γ-Glu-Cys-Gly, known as GSH), whose intracellular concentration ranges from 0.5-10 mM (see γ-glutamyl cycle). 

Most of the glutathione pool is kept in its reduced form. For example, in Escherichia coli, the ratio of reduced to oxidized glutathione is 200:1 [PMID 11544348]. The functionality of GSH largely depends on its being in a reduced form.

About This Pathway

One of the main roles of glutathione in the cell is the reduction of other molecules, such as peroxides or protein-disulfide groups. In this pathway the process is represnted by EC 1.11.1.12:

2 glutathione + a hydroperoxy-fatty-acyl-[lipid] => glutathione disulfide + a hydroxy-fatty-acyl-[lipid] + H2O

and by EC 1.11.1.9:

hydrogen peroxide + 2 glutathione => glutathione disulfide + 2 H2O

In the process two molecules of GSH are condensed into a single molecule of the oxidized form, glutathione disulfide. In eukaryotes this oxidation reaction is often catalyzed by enzymes belonging to the glutathione peroxidase family. It was believed that glutathione-dependent peroxidases are not present in prokaryotic organisms, but recently some glutathione-dependent peroxidases have been discovered in bacteria [PMID 12606554].

The glutathione disulfide is reduced back to GSH by the action of EC 1.8.1.7

Another redox cycle involving glutathione is described in glutathione-glutaredoxin redox reactions.

Reactions in order:
1. hydrogen peroxide + 2 glutathione => glutathione disulfide + 2 H2O (EC 1.11.1.9; GLUTATHIONE-PEROXIDASE-RXN)
   enzyme: glutathione peroxidase, encoded by Cre02.g078300, Cre08.g358525; evidence: computational
   follows step 3
2. 2 glutathione + a hydroperoxy-fatty-acyl-[lipid] => glutathione disulfide + a hydroxy-fatty-acyl-[lipid] + H2O (EC 1.11.1.12; 1.11.1.12-RXN)
   enzyme: glutathione peroxidase, encoded by Cre10.g440850; evidence: computational
   follows step 3
3. glutathione disulfide + NADPH + H+ => 2 glutathione + NADP+ (EC 1.8.1.7; GLUTATHIONE-REDUCT-NADPH-RXN)
   enzyme: glutathione reductase, encoded by Cre09.g396252, Cre06.g262100; evidence: computational
   follows step 1

Genes (5): Cre02.g078300, Cre08.g358525, Cre10.g440850, Cre09.g396252, Cre06.g262100
